Organism: Dictyostelium discoideum

Inferred computationally, by protein orthology, from the curated human pathway; names of forms and residue numbers follow that pathway's proteins.

Steps, following the curated links (steps without a link are placed after those that make their inputs):

(1) IP6 is dephosphorylated to I(1,2,4,5,6)P5 by MINPP1 in the ER lumen
IP6 + H2O -> Pi + I(1,2,4,5,6)P5
Compartment: endoplasmic reticulum lumen
Catalysed by: mipp1, inositol hexakisphosphate 3-phosphatase activity (EC 3.1.3.8)
Where:
  IP6 = myo-inositol hexakisphosphate(12-)
  I(1,2,4,5,6)P5 = 1D-myo-inositol 1,2,4,5,6-pentakisphosphate(10-)
References, PMID: 1653239, 10087200, 15979280, 9923613
Leads to: step 2

(2) I(1,3,4,5,6)P5 is dephosphorylated to I(1,4,5,6)P4 by MINPP1 in the ER lumen
I(1,3,4,5,6)P5 + H2O -> I(1,4,5,6)P4 + Pi
Compartment: endoplasmic reticulum lumen
Catalysed by: mipp1, inositol-1,3,4,5,6-pentakisphosphate 3-phosphatase activity (EC 3.1.3)
Where:
  I(1,3,4,5,6)P5 = myo-inositol 1,3,4,5,6-pentakisphosphate(10-)
  I(1,4,5,6)P4 = 1D-myo-inositol 1,4,5,6-tetrakisphosphate(8-)
References, PMID: 10087200, 9923613

(3) I(1,3,4,5)P4 is dephosphorylated to I(1,4,5)P3 by MINPP1 in the ER lumen
H2O + I(1,3,4,5)P4 -> IP3 + Pi
Compartment: endoplasmic reticulum lumen
Catalysed by: mipp1, inositol-1,3,4,5-tetrakisphosphate 3-phosphatase activity
Where:
  I(1,3,4,5)P4 = 1D-myo-inositol 1,3,4,5-tetrakisphosphate(8-)
  IP3 = 1D-myo-inositol 1,4,5-trisphosphate(6-)
References, PMID: 10087200, 9923613

Genes (1): mipp1

These steps make up the pathway: Synthesis of IPs in the ER lumen
Reactome R-DDI-1855231; GO: inositol phosphate metabolic process (GO:0043647)

Parent pathway: Inositol phosphate metabolism

References, PMID: 1653239, 10087200, 15979280, 9923613